One subsystem of AGORA2 Dialister pneumosintes F0677, a genome-scale metabolic model of Dialister pneumosintes F0677, version 2.01: 5 reactions and 1 gene.

1. Acetoacetyl Coenzyme A:Acetate Coa-Transferase, EC 6.2.1.16
   Acetoacetate + ATP + Coenzyme A => Acetoacetyl-CoA + AMP + Diphosphate  (cytosol)
   Genes: unknown gene and BCB69_RS06000

2. Methylmalonyl-CoA mutase, EC 5.4.99.2
   Succinyl-CoA <=> (R)-methylmalonyl-CoA(5-)  (cytosol)

3. methylmalonyl-CoA epimerase, EC 5.1.99.1
   (R)-methylmalonyl-CoA(5-) <=> (S)-methylmalonyl-CoA(5-)  (cytosol)

4. Phosphate acetyltransferase, EC 2.3.1.8
   hydrogenphosphate + Propanoyl-CoA => Coenzyme A + Propanoyl phosphate  (cytosol)

5. Propionate kinase, EC 2.7.2.1
   ADP + Propanoyl phosphate <=> ATP + Propionate  (cytosol)

Subsystem: Propanoate metabolism